Cytoskeleton organisation > microtubular network > microtubule Tubulin heterodimer formation > gamma-Tubulin Ring Complex (gamma-TuRC) > component GCP3
Calamus simplicifolius, MapMan bin assignment (PLAZA 5.0)

Identifier: 20.1.2.1.3
Parent bin: Cytoskeleton organisation > microtubular network > microtubule Tubulin heterodimer formation > gamma-Tubulin Ring Complex (gamma-TuRC)

Genes assigned to this bin (2):
- CALSI_Maker00030222
- CALSI_Maker00040680
